UDP-N-acetyl-alpha-D-glucosamine biosynthesis in Facklamia languida CCUG 37842

Class: Nucleotide-sugar biosynthesis. Proteins placed by automatic annotation (unreviewed entries).

Sub-pathway: UDP-N-acetyl-alpha-D-glucosamine from N-acetyl-alpha-D-glucosamine 1-phosphate
Step 1 of 1: UDP-N-acetylglucosamine diphosphorylase (EC 2.7.7.23); glucosamine-1-phosphate N-acetyltransferase (EC 2.3.1.157). Genes: glmU (HMPREF9708_00549, H3NHL4)
  N-acetyl-alpha-D-glucosamine 1-phosphate + UTP + H(+) = UDP-N-acetyl-alpha-D-glucosamine + diphosphate [RHEA:13509]
  alpha-D-glucosamine 1-phosphate + acetyl-CoA = N-acetyl-alpha-D-glucosamine 1-phosphate + CoA + H(+) [RHEA:13725]
